RrC5734_p3 targets
Raphanus raphanistrum, PlantRegMap

Method: promoter scan with the factor's binding motif, no further support

Genes with the motif in their promoter (610):
RrC10009_p1, RrC10090_p1, RrC10116_p1, RrC10125_p1, RrC1016_p4, RrC10185_p2, RrC1024_p2, RrC1025_p3, RrC1037_p3, RrC10390_p1, RrC10398_p1, RrC1044_p1, RrC10467_p1, RrC104_p4, RrC10550_p1, RrC1064_p3, RrC10654_p1, RrC1067_p1, RrC1070_p3, RrC1071_p2, RrC1071_p3, RrC10792_p2, RrC10882_p1, RrC1093_p3, RrC1095_p1,
RrC1097_p4, RrC11005_p1, RrC11044_p1, RrC1108_p2, RrC11196_p1, RrC11249_p1, RrC1128_p6, RrC1137_p2, RrC11388_p1, RrC11415_p2, RrC11454_p2, RrC1150_p3, RrC11510_p1, RrC11518_p1, RrC11580_p2, RrC11615_p1, RrC11624_p1, RrC11663_p1, RrC11666_p2, RrC11750_p1, RrC11794_p1, RrC1180_p3, RrC11833_p1, RrC11868_p1, RrC11947_p2,
RrC11971_p1, RrC11_p12, RrC12000_p1, RrC12029_p1, RrC1206_p4, RrC12071_p1, RrC12120_p1, RrC12181_p1, RrC12199_p2, RrC1228_p2, RrC1233_p8, RrC12384_p2, RrC12415_p1, RrC12506_p1, RrC12510_p1, RrC12512_p1, RrC1256_p3, RrC125_p4, RrC12608_p1, RrC12641_p1, RrC12661_p1, RrC12757_p3, RrC127_p2, RrC1282_p6, RrC12838_p1,
RrC1283_p5, RrC12843_p2, RrC12911_p1, RrC1301_p4, RrC130_p4, RrC1313_p4, RrC131_p1, RrC1326_p3, RrC1328_p6, RrC13378_p1, RrC1348_p1, RrC1351_p6, RrC13529_p1, RrC13542_p2, RrC1359_p3, RrC135_p5, RrC1361_p2, RrC13634_p1, RrC1364_p1, RrC1371_p3, RrC13767_p2, RrC1379_p2, RrC1389_p3, RrC13986_p1, RrC14034_p1,
RrC14115_p1, RrC14175_p2, RrC14191_p2, RrC14224_p2, RrC1440_p2, RrC14426_p1, RrC14432_p2, RrC1446_p2, RrC14652_p1, RrC14653_p1, RrC1482_p4, RrC148_p7, RrC1490_p5, RrC1496_p4, RrC1496_p5, RrC1497_p1, RrC1503_p5, RrC15095_p1, RrC15209_p1, RrC1520_p1, RrC15227_p1, RrC1526_p3, RrC1528_p3, RrC1530_p4, RrC15351_p1,
RrC1537_p1, RrC154_p9, RrC15601_p1, RrC15676_p1, RrC15765_p2, RrC1580_p4, RrC1581_p2, RrC15869_p1, RrC15895_p2, RrC15_p15, RrC1605_p2, RrC16073_p1, RrC16076_p1, RrC16239_p1, RrC16370_p1, RrC16452_p1, RrC16487_p2, RrC16491_p1, RrC16560_p1, RrC16623_p2, RrC1668_p7, RrC1678_p2, RrC16793_p1, RrC16821_p1, RrC16946_p1,
RrC1695_p1, RrC169_p11, RrC1700_p2, RrC17048_p1, RrC17090_p1, RrC17194_p1, RrC17214_p1, RrC172_p7, RrC1733_p3, RrC17419_p1, RrC17479_p1, RrC1749_p2, RrC17511_p1, RrC17717_p1, RrC17860_p1, RrC1804_p7, RrC1805_p4, RrC1821_p1, RrC18258_p2, RrC1825_p2, RrC18282_p1, RrC1829_p3, RrC1835_p1, RrC1837_p2, RrC183_p6,
RrC18423_p1, RrC18776_p1, RrC187_p6, RrC1883_p2, RrC18878_p1, RrC188_p7, RrC18922_p1, RrC1897_p5, RrC18_p1, RrC190_p8, RrC1915_p1, RrC1918_p2, RrC192_p10, RrC1933_p3, RrC1937_p3, RrC19388_p1, RrC196_p8, RrC199_p1, RrC1_p8, RrC20104_p1, RrC20208_p2, RrC20390_p1, RrC2046_p1, RrC20531_p1, RrC20605_p1,
RrC20639_p1, RrC2067_p2, RrC2068_p3, RrC2068_p4, RrC2071_p1, RrC20870_p1, RrC2093_p3, RrC2093_p4, RrC2097_p2, RrC21035_p1, RrC2118_p3, RrC2137_p3, RrC21389_p1, RrC213_p10, RrC21450_p1, RrC21462_p1, RrC21502_p1, RrC2154_p2, RrC21587_p1, RrC21645_p1, RrC2174_p2, RrC2181_p6, RrC21973_p1, RrC219_p5, RrC22003_p1,
RrC2213_p2, RrC22240_p1, RrC2245_p1, RrC22476_p1, RrC2249_p1, RrC2249_p3, RrC22628_p1, RrC22732_p1, RrC2283_p3, RrC22858_p1, RrC2289_p1, RrC2294_p3, RrC22_p12, RrC22_p2, RrC23003_p1, RrC2327_p1, RrC2331_p1, RrC233_p10, RrC2341_p3, RrC23_p4, RrC24034_p1, RrC24199_p1, RrC2445_p5, RrC2446_p2, RrC2481_p3,
RrC2483_p1, RrC2483_p3, RrC24_p4, RrC25258_p1, RrC2544_p1, RrC25550_p1, RrC2560_p1, RrC2564_p1, RrC2568_p1, RrC2600_p6, RrC2612_p3, RrC2615_p3, RrC2620_p2, RrC26516_p1, RrC2658_p1, RrC26613_p1, RrC2661_p1, RrC2666_p2, RrC2671_p3, RrC26860_p1, RrC2688_p1, RrC2700_p2, RrC270_p3, RrC2713_p5, RrC2715_p1,
RrC27214_p1, RrC2736_p2, RrC27608_p1, RrC27695_p1, RrC2788_p2, RrC28178_p1, RrC28291_p1, RrC2839_p1, RrC28733_p1, RrC28815_p1, RrC2886_p2, RrC2891_p1, RrC2908_p3, RrC291_p3, RrC291_p4, RrC2931_p2, RrC2938_p3, RrC2946_p1, RrC2950_p4, RrC296_p2, RrC29708_p1, RrC29848_p1, RrC2985_p2, RrC29948_p1, RrC299_p3,
RrC299_p4, RrC3015_p3, RrC301_p4, RrC30333_p1, RrC30516_p1, RrC30642_p1, RrC3073_p2, RrC3075_p1, RrC30762_p1, RrC30783_p1, RrC30924_p1, RrC3093_p2, RrC3094_p2, RrC3114_p3, RrC3128_p1, RrC31350_p1, RrC314_p10, RrC3153_p3, RrC3154_p2, RrC31751_p1, RrC3208_p2, RrC320_p4, RrC3213_p6, RrC324_p1, RrC3254_p3,
RrC32558_p1, RrC3264_p1, RrC3285_p3, RrC329_p2, RrC3309_p1, RrC331_p1, RrC3346_p3, RrC3362_p4, RrC33719_p1, RrC33_p4, RrC342_p6, RrC343_p6, RrC3445_p1, RrC3479_p3, RrC347_p7, RrC3492_p1, RrC3493_p2, RrC3497_p1, RrC3500_p3, RrC353_p2, RrC3541_p1, RrC3548_p1, RrC36009_p1, RrC3633_p1, RrC365_p13,
RrC3672_p4, RrC3695_p1, RrC3728_p1, RrC3752_p4, RrC375_p2, RrC3796_p3, RrC3804_p4, RrC38182_p1, RrC3826_p3, RrC38660_p1, RrC38714_p1, RrC3894_p2, RrC3908_p6, RrC3962_p2, RrC3999_p3, RrC3_p2, RrC4022_p1, RrC4022_p2, RrC4022_p4, RrC4039_p3, RrC4086_p1, RrC40946_p1, RrC4096_p3, RrC41194_p1, RrC411_p2,
RrC4126_p4, RrC413_p2, RrC4157_p2, RrC41747_p1, RrC4178_p3, RrC4193_p3, RrC4249_p1, RrC4257_p2, RrC426_p1, RrC4285_p1, RrC4289_p3, RrC4292_p1, RrC4292_p2, RrC4300_p2, RrC4318_p2, RrC4346_p3, RrC4379_p3, RrC4379_p4, RrC439_p5, RrC43_p15, RrC445_p5, RrC4499_p2, RrC4505_p2, RrC4541_p4, RrC4573_p1,
RrC4577_p4, RrC4584_p4, RrC4620_p1, RrC46259_p1, RrC4649_p3, RrC4658_p1, RrC4665_p2, RrC4692_p1, RrC4697_p2, RrC4724_p3, RrC4753_p2, RrC4824_p1, RrC4824_p3, RrC4834_p4, RrC4846_p5, RrC4849_p1, RrC4860_p1, RrC4881_p1, RrC4888_p2, RrC48917_p1, RrC493_p4, RrC4945_p2, RrC494_p3, RrC4995_p1, RrC499_p4,
RrC504_p6, RrC5062_p1, RrC5086_p3, RrC510_p1, RrC5189_p1, RrC5196_p1, RrC519_p4, RrC520_p1, RrC5213_p1, RrC5253_p1, RrC5312_p1, RrC542_p2, RrC54374_p1, RrC5485_p1, RrC5504_p1, RrC5540_p4, RrC5545_p2, RrC5595_p3, RrC56176_p1, RrC561_p2, RrC57167_p1, RrC5725_p1, RrC573_p4, RrC5740_p1, RrC5756_p4,
RrC5788_p3, RrC580_p7, RrC581_p3, RrC591_p10, RrC5927_p3, RrC5927_p4, RrC5935_p2, RrC595_p5, RrC595_p6, RrC6013_p2, RrC6026_p2, RrC6051_p3, RrC6051_p4, RrC6065_p2, RrC606_p8, RrC6098_p2, RrC6132_p1, RrC6180_p2, RrC6187_p1, RrC6197_p1, RrC6242_p2, RrC6265_p1, RrC629_p9, RrC6339_p1, RrC6339_p2,
RrC63447_p1, RrC6347_p1, RrC6448_p1, RrC6454_p3, RrC647_p6, RrC647_p7, RrC6494_p1, RrC6495_p1, RrC656_p4, RrC65_p1, RrC660_p4, RrC6610_p3, RrC6639_p1, RrC6664_p3, RrC669_p3, RrC66_p5, RrC6786_p3, RrC6833_p1, RrC6849_p2, RrC6849_p3, RrC684_p6, RrC6855_p3, RrC6856_p1, RrC685_p6, RrC689_p6,
RrC6915_p1, RrC6937_p1, RrC6947_p1, RrC6947_p3, RrC694_p2, RrC6975_p1, RrC6982_p2, RrC7008_p1, RrC701_p2, RrC7048_p2, RrC7075_p1, RrC70_p4, RrC7100_p2, RrC7169_p1, RrC7181_p1, RrC7228_p2, RrC7229_p1, RrC7248_p2, RrC724_p1, RrC7258_p1, RrC7303_p3, RrC7345_p2, RrC7396_p1, RrC7470_p1, RrC7511_p2,
RrC7542_p1, RrC763_p2, RrC764_p5, RrC765_p1, RrC7671_p1, RrC7717_p1, RrC7750_p2, RrC7761_p2, RrC7770_p3, RrC7781_p2, RrC7787_p1, RrC779_p1, RrC7837_p2, RrC783_p2, RrC784_p1, RrC784_p5, RrC7891_p1, RrC791_p1, RrC7921_p1, RrC793_p2, RrC797_p6, RrC7981_p1, RrC8030_p2, RrC80_p4, RrC816_p1,
RrC8224_p1, RrC8230_p1, RrC824_p2, RrC8258_p1, RrC8307_p1, RrC8329_p1, RrC832_p4, RrC8355_p1, RrC8367_p2, RrC8376_p1, RrC8378_p3, RrC8397_p2, RrC8400_p1, RrC8439_p2, RrC8581_p2, RrC8590_p1, RrC8678_p2, RrC867_p7, RrC86_p8, RrC8707_p2, RrC8788_p1, RrC8807_p1, RrC8823_p2, RrC8824_p2, RrC8908_p1,
RrC891_p5, RrC9026_p4, RrC9046_p2, RrC9077_p1, RrC9085_p2, RrC908_p7, RrC909_p1, RrC909_p2, RrC9124_p2, RrC912_p4, RrC919_p1, RrC9205_p3, RrC9236_p1, RrC9317_p1, RrC938_p4, RrC9405_p1, RrC9477_p2, RrC947_p4, RrC949_p4, RrC9558_p1, RrC9573_p1, RrC9653_p1, RrC9688_p1, RrC968_p1, RrC969_p9,
RrC971_p5, RrC9818_p1, RrC9847_p1, RrC986_p1, RrC9883_p1, RrC98_p13, RrC9906_p2, RrC9933_p1, RrC996_p3, RrC9_p12
